Target: Ggps1
Organism: Rattus norvegicus (translated from human by orthology)
Identifier: Q6F596
Protein name: Geranylgeranyl pyrophosphate synthase

Regulation collected from pathway and interaction resources:
1. Egr1 induces transcription of Ggps1 [ENCODE-proximal, ExTRI, HOCOMOCO, JASPAR, PAZAR, TRRUST, DoRothEA confidence A; PMID 21224049, 21983072]
2. Binding partners, no direction known: Ggps1 [HINT, HuRI, IntAct; PMID 16698791, 30016091, 30275041, 31427399, 25416956, 31515488, 32296183]